Bacterial secretion system - Brucella pseudintermedia
KEGG pathway bpsn03070
Organism: Brucella pseudintermedia (Prokaryotes > Bacteria > Alphaproteobacteria > Brucella)
Genes are placed on KEGG's reference pathway by orthology. The organism may not use every step.
Class: Environmental Information Processing > Membrane transport

[Genes]
  NIK97_02410: TolC family outer membrane protein [K12340]
  secDF (NIK97_02175): protein translocase subunit SecDF [K12257]
  secD (NIK97_04405): protein translocase subunit SecD [K12257]
  secE (NIK97_03985): preprotein translocase subunit SecE [K03073]
  secG (NIK97_03435): preprotein translocase subunit SecG [K03075]
  secY (NIK97_03810): preprotein translocase subunit SecY [K03076]
  yajC (NIK97_02170): preprotein translocase subunit YajC [K03210]
  yidC (NIK97_06295): membrane protein insertase YidC [K03217]
  secA (NIK97_07985): preprotein translocase subunit SecA [K03070; EC 7.4.2.8]
  ftsY (NIK97_08470): signal recognition particle-docking protein FtsY [K03110]
  secB (NIK97_08720): protein-export chaperone SecB [K03071]
  ffh (NIK97_07675): signal recognition particle protein [K03106; EC 3.6.5.4]
  NIK97_02130: twin-arginine translocase TatA/TatE family subunit [K03116]
  tatB (NIK97_02135): Sec-independent protein translocase protein TatB [K03117]
  tatC (NIK97_02140): twin-arginine translocase subunit TatC [K03118]
